# Vancomycin resistance - Acinetobacter baylyi
KEGG pathway aci01502
Organism: Acinetobacter baylyi (Prokaryotes > Bacteria > other Gammaproteobacteria > Acinetobacter)
The steps and any description are KEGG's general ones. This genome's genes are matched to them by orthology.
Class: Human Diseases > Drug resistance: antimicrobial

Genes
  mraY (ACIAD3363): phospho-N-acetylmuramoyl-pentapeptide-transferase [K01000; EC 2.7.8.13]
  dadX (ACIAD0116): alanine racemase [K01775; EC 5.1.1.1]
  alr (ACIAD2434): alanine racemase [K01775; EC 5.1.1.1]
  ddlB (ACIAD3515): D-alanine-D-alanine ligase [K01921; EC 6.3.2.4]
  murF (ACIAD3364): UDP-N-acetylmuramoyl-tripeptide--D-alanyl-D-alanine ligase [K01929; EC 6.3.2.10]
  murG (ACIAD3517): UDP-N-acetylglucosamine--N-acetylmuramyl-(pentapeptide) pyrophosphoryl-undecaprenol N-acetylglucosamine transferase [K02563; EC 2.4.1.227]
